Malonyl-CoA biosynthesis in Ostreococcus lucimarinus CCE9901

Class: Lipid metabolism. Proteins placed by automatic annotation (unreviewed entries).

Sub-pathway: malonyl-CoA from acetyl-CoA
Step 1 of 1: biotin carboxylase (EC 6.3.4.14); acetyl-CoA carboxylase (EC 6.4.1.2). Genes: OSTLU_44400 (A4RRC3), OSTLU_11 (A4S479)
  N(6)-biotinyl-L-lysyl-[protein] + hydrogencarbonate + ATP = N(6)-carboxybiotinyl-L-lysyl-[protein] + ADP + phosphate + H(+) [RHEA:13501]
  hydrogencarbonate + acetyl-CoA + ATP = malonyl-CoA + ADP + phosphate + H(+) [RHEA:11308]
